Pathway: Cationic antimicrobial peptide (CAMP) resistance - Acidobacterium capsulatum
KEGG pathway aca01503
Organism: Acidobacterium capsulatum (Prokaryotes > Bacteria > Acidobacteriota > Acidobacterium)
Projected from a reference pathway through KEGG orthologs, so not all of it need apply to this organism.
Class: Human Diseases > Drug resistance: antimicrobial

Interactions and regulation (reference wiring, genes placed by orthology)
  Key: -> activation, -| inhibition, => induced expression, =| repressed expression, --- binding, -+- dissociation, ..> indirect effect, -/- lost interaction, ... state change.
  ACP_0735 [acrA] group (ACP_0735 [acrA], ACP_1129 [acrA], ACP_1341 [acrA], ACP_1408 [acrA], ACP_1415 [acrA], ACP_2291 [acrA]) --- ACP_0734 [acrB] group (ACP_0734 [acrB], ACP_1130 [acrB], ACP_1342 [acrB], ACP_1407 [acrB], ACP_1414 [acrB], ACP_2292 [acrB])
  the complex of ACP_0735 [acrA] group + ACP_0734 [acrB] group --- ACP_0014 [tolC] group (ACP_0014 [tolC], ACP_0687 [tolC], ACP_1131 [tolC], ACP_1306 [tolC], ACP_1406 [tolC], ACP_1416 [tolC], ACP_2505 [tolC], ACP_3451 [tolC])
  lpxA -> KDO2-lipid A

Genes
  ACP_1009: N-acetylmuramoyl-L-alanine amidase domain protein [K01448; EC 3.5.1.28]
  ACP_1961: putative N-acetylmuramoyl-L-alanine amidase [K01448; EC 3.5.1.28]
  ACP_0271: protease, Do family [K04771; EC 3.4.21.107]
  ACP_2384: nonpeptidase homolog, S1C (protease Do) family [K04771; EC 3.4.21.107]
  ACP_0095: peptidyl-prolyl cis-trans isomerase, cyclophilin-type, putative [K03767; EC 5.2.1.8]
  ACP_0096: peptidylprolyl cis-trans isomerase, cyclophilin-type, putative [K03767; EC 5.2.1.8]
  ACP_0735: efflux transporter, RND family, MFP subunit [K03585]
  ACP_1129: efflux transporter, RND family, MFP subunit [K03585]
  ACP_1341: efflux transporter, RND family, MFP subunit [K03585]
  ACP_1408: efflux transporter, RND family, MFP subunit [K03585]
  ACP_1415: efflux transporter, RND family, MFP subunit [K03585]
  ACP_2291: efflux transporter, RND family, MFP subunit [K03585]
  ACP_0734: efflux transporter, RND family [K18138]
  ACP_1130: RND efflux system, permease protein, HAE1/HME family [K18138]
  ACP_1342: transporter, hydrophobe/amphiphile efflux-1 family [K18138]
  ACP_1407: RND transporter, hydrophobe/amphiphile efflux-1 (HAE1) family, permease protein [K18138]
  ACP_1414: RND transporter, hydrophobe/amphiphile efflux-1 (HAE1) family, permease protein [K18138]
  ACP_2292: RND transporter, hydrophobe/amphiphile efflux-1 (HAE1) family, permease protein [K18138]
  ACP_0014: outer membrane efflux protein [K12340]
  ACP_0687: Outer membrane efflux protein family [K12340]
  ACP_1131: outer membrane efflux protein [K12340]
  ACP_1306: Outer membrane efflux protein family [K12340]
  ACP_1406: outer membrane efflux protein [K12340]
  ACP_1416: outer membrane efflux protein [K12340]
  ACP_2505: outer membrane efflux protein [K12340]
  ACP_3451: Outer membrane efflux protein family [K12340]
  lpxA (ACP_2638): acyl-(acyl-carrier-protein)--UDP-N-acetylglucosamine O-acyltransferase [K00677; EC 2.3.1.129]
